Phenylalanine metabolism in Mycobacterium liflandii (strain 128FXT)
Subsystem of Path2Models BMID000000142098, a genome-scale metabolic model of Mycobacterium liflandii (strain 128FXT). It holds 16 reactions and 42 genes.
The model assigns no subsystems; reactions are grouped by the KEGG pathway of their KEGG reaction, so a group may be only a fragment of its pathway. Arrows are two-way because the pipeline did not curate directions.

- H2O + 2-Hydroxy-2,4-pentadienoate <=> 4-hydroxy-2-oxopentanoate in the intracellular. R02601 (EC 4.2.1.-, 4.2.1.80), encoded by MULP_05275. KEGG R02601.
- pyruvate + acetaldehyde <=> 4-hydroxy-2-oxopentanoate in the intracellular. 4-hydroxy-2-oxopentanoate pyruvate-lyase (acetaldehyde-forming) (EC 4.1.3.39), encoded by MULP_01624 or MULP_05273. KEGG R00750.
- 2-oxoglutarate + L-phenylalanine <=> keto-phenylpyruvate + L-glutamate in the intracellular. L-Phenylalanine:2-oxoglutarate aminotransferase (EC 2.6.1.1, 2.6.1.24, 2.6.1.42, 2.6.1.5, 2.6.1.57, 2.6.1.58, 2.6.1.60, 2.6.1.7, 2.6.1.9), encoded by MULP_03225 or MULP_03541 or MULP_05600. KEGG R00694.
- H2O + NAD(+) + L-phenylalanine <=> H(+) + NADH(2-) + NH4(+) + keto-phenylpyruvate in the intracellular. L-phenylalanine:NAD+ oxidoreductase (deaminating) (EC 1.4.1.20, 1.4.1.9), encoded by MULP_03225 or MULP_03541 or MULP_05600. KEGG R00688.
- H(+) + NADH(2-) + 3-coumarate + dioxygen <=> 2,3-dihydroxy-trans-cinnamate + H2O + NAD(+) in the intracellular. (2E)-3-(3-hydroxyphenyl)prop-2-enoate,NADH:oxygen oxidoreductase (2-hydroxylating) (EC 1.14.13.127), encoded by MULP_01621 or MULP_02835 or MULP_05007. KEGG R06787.
- H2O + NAD(+) + 3-(2,3-dihydroxyphenyl)propanoate <=> H(+) + NADH(2-) + 3-(3-hydroxyphenyl)propanoate + dioxygen in the intracellular. 3-(3-hydroxyphenyl)propanoate,NADH:oxygen oxidoreductase (2-hydroxylating) (EC 1.14.13.127), encoded by MULP_01621 or MULP_02835 or MULP_05007. KEGG R06786.
- H(+) + NADH(2-) + 3-oxoadipyl-CoA(5-) <=> 3-hydroxyadipyl-CoA + NAD(+) in the intracellular. (S)-3-hydroxyacyl-CoA:NAD+ oxidoreductase (EC 1.1.1.157, 1.1.1.35), encoded by MULP_00809 or MULP_01490 or MULP_04892. KEGG R06941.
- H2O + 2,3-didehydroadipoyl-CoA <=> 3-hydroxyadipyl-CoA in the intracellular. (3S)-3-hydroxyacyl-CoA hydro-lyase (EC 4.2.1.17), encoded by MULP_00457 or MULP_01082 or MULP_01125 or MULP_01127 or MULP_01816 or MULP_02072 or MULP_02625 or MULP_03330 or MULP_04501 or MULP_04610 or MULP_04611 or MULP_04753 or MULP_04835 or MULP_05221 or MULP_05250 or MULP_05292 or MULP_04892. KEGG R06942.
- H(+) + NADH(2-) + acetyl-CoA(4-) <=> CoA + acetaldehyde + NAD(+) in the intracellular. acetaldehyde:NAD+ oxidoreductase (CoA-acetylating) (EC 1.2.1.10), encoded by MULP_01623 or MULP_04274 or MULP_05274. KEGG R00228.
- H2O + dioxygen + phenylethylamine <=> NH4(+) + hydrogen peroxide + phenylacetaldehyde in the intracellular. Phenethylamine:oxygen oxidoreductase (deaminating) (EC 1.4.3.21, 1.4.3.22, 1.4.3.4, 1.4.3.6), encoded by MULP_01560 or MULP_03628. KEGG R02613.
- H(+) + H2O + 2-phenylacetamide <=> H(+) + NH4(+) + phenylacetate in the intracellular. 2-phenylacetamide amidohydrolase (EC 3.5.1.4), encoded by MULP_01052 or MULP_01103 or MULP_01979 or MULP_02521 or MULP_03824 or MULP_03921 or MULP_04347. KEGG R02540.
- H2O + dioxygen + L-phenylalanine <=> NH4(+) + keto-phenylpyruvate + hydrogen peroxide in the intracellular. L-Phenylalanine:oxygen oxidoreductase (deaminating) (EC 1.4.3.2), encoded by MULP_03225 or MULP_03541 or MULP_05600. KEGG R00689.
- pyruvate + L-phenylalanine <=> keto-phenylpyruvate + L-alanine zwitterion in the intracellular. L-phenylalanine:pyruvate aminotransferase (EC 2.6.1.58), encoded by MULP_03225 or MULP_03541 or MULP_05600. KEGG R00692.
- dioxygen + L-phenylalanine <=> CO(2) + 2-phenylacetamide in the intracellular. L-Phenylalanine:oxygen 2-oxidoreductase (decarboxylating) (EC 1.11.1.21, 1.11.1.7), encoded by MULP_02920. KEGG R00698.
- oxepin-CoA <=> 2-(1,2-epoxy-1,2-dihydrophenyl)acetyl-CoA in the intracellular. 2-(1,2-epoxy-1,2-dihydrophenyl)acetyl-CoA isomerase (EC 5.3.3.18), encoded by MULP_04186. KEGG R09837.
- CoA + 3-oxo-5,6-dehydrosuberyl-CoA <=> acetyl-CoA(4-) + 2,3-didehydroadipoyl-CoA in the intracellular. R09839, encoded by MULP_04186. KEGG R09839.